Gut microbiome atlas model msp_1679: Arginine and proline metabolism
Organism: unclassified Niameybacter (metagenomic species pangenome msp_1679)
19 reactions.
The model file names no subsystems; reactions are grouped by the subsystem or pathway that their identifiers have in BiGG, VMH, KEGG or MetaCyc, so a group may be only a fragment of its pathway.

reaction | equation | compartment | EC | gene rule | PMID
L-Arginine carboxy-lyase | L-Arginine + H+ -> CO2 + Agmatine | cytosol | 4.1.1.19 | - | -
N2-Acetyl-L-ornithine amidohydrolase | H2O + N-Acetylornithine -> Acetate + Ornithine | cytosol | 3.5.1.14, 3.5.1.16 | - | -
L-Ornithine carboxy-lyase | Ornithine + H+ -> CO2 + Putrescine | cytosol | 4.1.1.17 | - | -
Acetyl-CoA:alkane-alpha,omega-diamine N-acetyltransferase | Acetyl-CoA + Putrescine -> CoA + H+ + N-Acetylputrescine | cytosol | 2.3.1.57 | - | -
putrescine:2-oxoglutarate aminotransferase | 2-Oxoglutarate + Putrescine <-> L-Glutamate + 4-Aminobutanal | cytosol | 2.6.1.29, 2.6.1.82 | - | -
ATP:L-glutamate 5-phosphotransferase | ATP + L-Glutamate + H+ <-> ADP + L-Glutamyl 5-phosphate | cytosol | 2.7.2.11 | - | -
L-Glutamate-5-semialdehyde:NADP+ 5-oxidoreductase (phosphorylationg) | NADP + Phosphate + L-Glutamate5-semialdehyde <-> NADPH + L-Glutamyl 5-phosphate | cytosol | 1.2.1.41 | - | -
Acetyl-CoA:L-glutamate N-acetyltransferase | Acetyl-CoA + L-Glutamate -> CoA + H+ + N-Acetyl-L-glutamate | cytosol | 2.3.1.1 | - | -
ATP:N-acetyl-L-glutamate 5-phosphotransferase | ATP + H+ + N-Acetyl-L-glutamate <-> ADP + n-acetylglutamyl-phosphate | cytosol | 2.7.2.8 | - | -
N-Acetyl-L-glutamate-5-semialdehyde:NADP+ 5-oxidoreductase | NADP + Phosphate + 2-Acetamido-5-oxopentanoate <-> NADPH + n-acetylglutamyl-phosphate | cytosol | 1.2.1.38 | - | -
N2-Acetyl-L-ornithine:2-oxoglutarate aminotransferase | 2-Oxoglutarate + N-Acetylornithine <-> L-Glutamate + 2-Acetamido-5-oxopentanoate | cytosol | 2.6.1.11 | - | -
4-Aminobutyraldehyde:NAD+ oxidoreductase | H2O + NADP + 4-Aminobutanal -> NADPH + 2 H+ + GABA | cytosol | 1.2.1.3 | - | -
4-aminobutanal:NAD+ 1-oxidoreductase | H2O + NAD + 4-Aminobutanal -> NADH + 2 H+ + GABA | cytosol | 1.2.1.19, 1.2.1.3 | - | -
Carbamoyl-phosphate:L-ornithine carbamoyltransferase | Ornithine + Carbamoylphosphate -> Phosphate + 2 H+ + Citrulline | cytosol | 2.1.3.3 | - | -
Spermidine:(acceptor) oxidoreductase | H2O + O2 + Spermidine -> H2O2 + 4-Aminobutanal + 1,3-Propanediamine | cytosol | 1.5.99.6 | - | -
4-Guanidinobutanamide amidohydrolase | H2O + 4-Guanidinobutanamide -> NH3 + 4-Guanidinobutanoate | cytosol | 3.5.1.4 | - | -
N4-Acetylaminobutanal:NAD+ oxidoreductase | H2O + NAD + N4-Acetylaminobutanal -> NADH + 2 H+ + 4-Acetamidobutanoate | cytosol | 1.2.1.3 | - | -
carbamoyl-phosphate:N2-acetyl-L-ornithine carbamoyltransferase | Carbamoylphosphate + N-Acetylornithine -> Phosphate + 2 H+ + N-Acetyl-L-citrulline | cytosol | 2.1.3.9 | - | -
rxn05124 | H2O + O2 + gamma-L-Glutamylputrescine -> NH3 + H2O2 + gamma-glutamyl-gamma-butyraldehyde | cytosol | 1.4.3.- | - | -